Organism: Pedobacter puniceus. Proteins placed by automatic annotation (unreviewed entries).

Member: ribonucleoside-diphosphate reductase (EC 1.17.4.1). Genes: GJJ64_13195 (A0A7K0FQ98)
  a 2'-deoxyribonucleoside 5'-diphosphate + [thioredoxin]-disulfide + H2O = a ribonucleoside 5'-diphosphate + [thioredoxin]-dithiol [RHEA:23252]
Other members. Genes: GJJ64_13190 (A0A7K0FST5)

Pathway: DNA replication (genetic information processing) in Pedobacter puniceus.
